L-methionine biosynthesis via de novo pathway in Flavobacterium hercynium

Class: Amino-acid biosynthesis. Proteins placed by automatic annotation (unreviewed entries).

Sub-pathway: L-homocysteine from O-succinyl-L-homoserine
Step 1 of 1. Genes: metZ (B0A66_09160, A0A226HF62)
  O-succinyl-L-homoserine + hydrogen sulfide = L-homocysteine + succinate [RHEA:27826]

Sub-pathway: L-homoserine from L-aspartate
Step 1 of 3: aspartate kinase (EC 2.7.2.4). Genes: B0A66_11045 (A0A226HE04)
  L-aspartate + ATP = 4-phospho-L-aspartate + ADP [RHEA:23776]
Step 1 of 3: aspartate kinase (EC 2.7.2.4); homoserine dehydrogenase (EC 1.1.1.3). Genes: B0A66_20905 (A0A226GRF6), B0A66_09140 (A0A226HF73)
  L-aspartate + ATP = 4-phospho-L-aspartate + ADP [RHEA:23776]
  L-homoserine + NAD(+) = L-aspartate 4-semialdehyde + NADH + H(+) [RHEA:15757]
  L-homoserine + NADP(+) = L-aspartate 4-semialdehyde + NADPH + H(+) [RHEA:15761]
Step 2 of 3: aspartate-semialdehyde dehydrogenase (EC 1.2.1.11). Genes: asd (B0A66_08320, A0A226HF98)
  L-aspartate 4-semialdehyde + phosphate + NADP(+) = 4-phospho-L-aspartate + NADPH + H(+) [RHEA:24284]
Step 3 of 3: homoserine dehydrogenase (EC 1.1.1.3). Genes: B0A66_09125 (A0A226HHJ0)
  L-homoserine + NADP(+) = L-aspartate 4-semialdehyde + NADPH + H(+) [RHEA:15761]

Sub-pathway: L-methionine from L-homocysteine (MetH route)
Step 1 of 1: methionine synthase (EC 2.1.1.13). Genes: B0A66_09225 (A0A226HGZ2)
  (6S)-5-methyl-5,6,7,8-tetrahydrofolate + L-homocysteine = (6S)-5,6,7,8-tetrahydrofolate + L-methionine [RHEA:11172]
